C21-steroid hormone metabolism in Egretta garzetta

Class: Lipid metabolism. Proteins placed by automatic annotation (unreviewed entries).

Member: cholesterol monooxygenase (side-chain-cleaving) (EC 1.14.15.6). Genes: Z169_06529 (A0A091JHK7)
  6 reduced [adrenodoxin] + cholesterol + 3 O2 + 6 H(+) = 4-methylpentanal + pregnenolone + 6 oxidized [adrenodoxin] + 4 H2O [RHEA:35739]
